Coenzyme F0 biosynthesis in Gordonia aichiensis NBRC 108223

Class: Cofactor biosynthesis. Proteins placed by automatic annotation (unreviewed entries).

Member: 7,8-didemethyl-8-hydroxy-5-deazariboflavin synthase (EC 4.3.1.32). Genes: cofG (GOACH_03_05960, L7KIP7)
  5-amino-5-(4-hydroxybenzyl)-6-(D-ribitylimino)-5,6-dihydrouracil + S-adenosyl-L-methionine = 7,8-didemethyl-8-hydroxy-5-deazariboflavin + 5'-deoxyadenosine + L-methionine + NH4(+) + H(+) [RHEA:55204]
